# Photosynthesis > photophosphorylation > chlororespiration > NADH dehydrogenase-like (NDH) complex > assembly and maintenance > ndhA-specific mRNA splicing factor

Organism: Gossypium hirsutum
Source: MapMan bin assignment (PLAZA 5.0)

Genes assigned to this bin (2):
- Gohir.A10G044500
- Gohir.D10G045700

Identifier: 1.1.8.1.6.1
Parent bin: Photosynthesis > photophosphorylation > chlororespiration > NADH dehydrogenase-like (NDH) complex > assembly and maintenance
